A KEGG organism pathway
Organism: Prosopis cineraria (Eukaryotes > Plants > Eudicots > Pea family)
Genes are placed on KEGG's reference pathway by orthology. The organism may not use every step.

[Reactions]
  trans-2,3-Dehydroacyl-CoA => Acyl-CoA. Acyl-CoA + NADP+ <=> trans-2,3-Dehydroacyl-CoA + NADPH + H+ (R07162, EC 1.3.1.38). Catalysed by mitochondrial enoyl-[acyl-carrier protein] reductase / trans-2-enoyl-CoA reductase: 129314944.
  trans-Hex-2-enoyl-CoA => Hexanoyl-CoA. trans-Hex-2-enoyl-CoA + NADPH + H+ <=> Hexanoyl-CoA + NADP+ (R06985, EC 1.3.1.38). Catalysed by mitochondrial enoyl-[acyl-carrier protein] reductase / trans-2-enoyl-CoA reductase: 129314944.
  trans-Oct-2-enoyl-CoA => Octanoyl-CoA. Octanoyl-CoA + NADP+ <=> trans-Oct-2-enoyl-CoA + NADPH + H+ (R03776, EC 1.3.1.38). Catalysed by mitochondrial enoyl-[acyl-carrier protein] reductase / trans-2-enoyl-CoA reductase: 129314944.
  trans-Dec-2-enoyl-CoA => Decanoyl-CoA. Decanoyl-CoA + NADP+ <=> trans-Dec-2-enoyl-CoA + NADPH + H+ (R04753, EC 1.3.1.38). Catalysed by mitochondrial enoyl-[acyl-carrier protein] reductase / trans-2-enoyl-CoA reductase: 129314944.
  2-trans-Dodecenoyl-CoA => Lauroyl-CoA. Lauroyl-CoA + NADP+ <=> 2-trans-Dodecenoyl-CoA + NADPH + H+ (R03856, EC 1.3.1.38). Catalysed by mitochondrial enoyl-[acyl-carrier protein] reductase / trans-2-enoyl-CoA reductase: 129314944.
  trans-Tetradec-2-enoyl-CoA => Tetradecanoyl-CoA. Tetradecanoyl-CoA + NADP+ <=> trans-Tetradec-2-enoyl-CoA + NADPH + H+ (R03989, EC 1.3.1.38). Catalysed by mitochondrial enoyl-[acyl-carrier protein] reductase / trans-2-enoyl-CoA reductase: 129314944.
  trans-Hexadec-2-enoyl-CoA => Palmitoyl-CoA. Palmitoyl-CoA + NADP+ <=> trans-Hexadec-2-enoyl-CoA + NADPH + H+ (R01278, EC 1.3.1.38). Catalysed by mitochondrial enoyl-[acyl-carrier protein] reductase / trans-2-enoyl-CoA reductase: 129314944.
  Palmitoyl-CoA => Hexadecanoic acid. Palmitoyl-CoA + H2O <=> CoA + Hexadecanoic acid (R01274, EC 3.1.2.2, 3.1.2.22). Catalysed by acyl-coenzyme A thioesterase 1/2/4: 129291271; palmitoyl-protein thioesterase: 129322798, 129311158.
  Malonyl-CoA + Very-long-chain acyl-CoA => Very-long-chain 3-oxoacyl-CoA. Very-long-chain acyl-CoA + Malonyl-CoA <=> Very-long-chain 3-oxoacyl-CoA + CO2 + CoA (R10825, EC 2.3.1.199). Catalysed by 3-ketoacyl-CoA synthase: 129291103, 129292072, 129293959, 129307689, 129320811, 129321001, 129308836, 129321431, 129309765, 129309878, 129298389, 129298690, 129311556, 129285544, 129285650, 129287769, 129302827, 129302830, 129314329, 129303144, 129304086, 129315983, 129304183, 129317146.
  Very-long-chain 3-oxoacyl-CoA => Very-long-chain (3R)-3-hydroxyacyl-CoA. Very-long-chain (3R)-3-hydroxyacyl-CoA + NADP+ <=> Very-long-chain 3-oxoacyl-CoA + NADPH + H+ (R10826, EC 1.1.1.330). Catalysed by 17beta-estradiol 17-dehydrogenase / very-long-chain 3-oxoacyl-CoA reductase: 129292043, 129292492, 129308002, 129309127, 129309128, 129296233, 129309587.
  Very-long-chain (3R)-3-hydroxyacyl-CoA => Very-long-chain trans-2,3-dehydroacyl-CoA. Very-long-chain (3R)-3-hydroxyacyl-CoA <=> Very-long-chain trans-2,3-dehydroacyl-CoA + H2O (R10827, EC 4.2.1.134). Catalysed by very-long-chain (3R)-3-hydroxyacyl-CoA dehydratase: 129322236, 129312020, 129313104.
  Very-long-chain trans-2,3-dehydroacyl-CoA => Long-chain acyl-CoA. Very-long-chain acyl-CoA + NADP+ <=> Very-long-chain trans-2,3-dehydroacyl-CoA + NADPH + H+ (R10828, EC 1.3.1.93). Catalysed by very-long-chain enoyl-CoA reductase: 129299081.
  Long-chain acyl-CoA => Long-chain fatty acid. Long-chain acyl-CoA + H2O <=> Long-chain fatty acid + CoA (R09450, EC 3.1.2.2). Catalysed by acyl-coenzyme A thioesterase 1/2/4: 129291271.

Name of this pathway: Fatty acid elongation - Prosopis cineraria
KEGG pathway pcin00062
Class: Metabolism > Lipid metabolism

[Modules complete in this genome]
  Fatty acid elongation in endoplasmic reticulum (M00415)
